One subsystem of AGORA2 Citrobacter amalonaticus YG6, a genome-scale metabolic model of Citrobacter amalonaticus YG6, version 2.01: 10 reactions and 10 genes.

reaction | equation | compartment | EC | gene rule | PMID
acetyl-CoA C-acyltransferase (butanoyl-CoA) (r) | Acetyl-CoA + Butanoyl-CoA <=> 3-Oxohexanoyl-CoA + Coenzyme A | cytosol | 2.3.1.16 | (Citrobacter_amalonaticus_YG6__.RAST.CDS.4358 or Citrobacter_amalonaticus_YG6__.RAST.CDS.4230 or Citrobacter_amalonaticus_YG6__.RAST.CDS.1633) or (Citrobacter_amalonaticus_YG6__.RAST.CDS.325 or Citrobacter_amalonaticus_YG6__.RAST.CDS.4230 or Citrobacter_amalonaticus_YG6__.RAST.CDS.4358 or Citrobacter_amalonaticus_YG6__.RAST.CDS.1633 or Citrobacter_amalonaticus_YG6__.RAST.CDS.3264) | -
acetyl-CoA C-acyltransferase (hexanoyl-CoA) (r) | Acetyl-CoA + Hexanoyl-CoA (n-C6:0CoA) <=> 3-Oxooctanoyl-CoA + Coenzyme A | cytosol | 2.3.1.16 | Citrobacter_amalonaticus_YG6__.RAST.CDS.4358 or Citrobacter_amalonaticus_YG6__.RAST.CDS.4230 or Citrobacter_amalonaticus_YG6__.RAST.CDS.1633 | -
acetyl-CoA C-acyltransferase (octanoyl-CoA) (r) | Acetyl-CoA + Octanoyl-CoA (n-C8:0CoA) <=> 3-Oxodecanoyl-CoA + Coenzyme A | cytosol | 2.3.1.16 | Citrobacter_amalonaticus_YG6__.RAST.CDS.4358 or Citrobacter_amalonaticus_YG6__.RAST.CDS.4230 or Citrobacter_amalonaticus_YG6__.RAST.CDS.1633 | -
acetyl-CoA C-acyltransferase (decanoyl-CoA) (r) | Acetyl-CoA + Decanoyl-CoA (n-C10:0CoA) <=> 3-Oxododecanoyl-CoA + Coenzyme A | cytosol | 2.3.1.16 | Citrobacter_amalonaticus_YG6__.RAST.CDS.1633 or Citrobacter_amalonaticus_YG6__.RAST.CDS.4358 or Citrobacter_amalonaticus_YG6__.RAST.CDS.4230 | -
acetyl-CoA C-acyltransferase (dodecanoyl-CoA) (r) | Acetyl-CoA + Dodecanoyl-CoA (n-C12:0CoA) <=> 3-Oxotetradecanoyl-CoA + Coenzyme A | cytosol | 2.3.1.16 | Citrobacter_amalonaticus_YG6__.RAST.CDS.1633 or Citrobacter_amalonaticus_YG6__.RAST.CDS.4230 or Citrobacter_amalonaticus_YG6__.RAST.CDS.4358 | -
acetyl-CoA C-acyltransferase (tetradecanoyl-CoA) (r) | Acetyl-CoA + Tetradecanoyl-CoA (n-C14:0CoA) <=> 3-oxopalmitoyl-CoA(4-) + Coenzyme A | cytosol | 2.3.1.16 | Citrobacter_amalonaticus_YG6__.RAST.CDS.4230 or Citrobacter_amalonaticus_YG6__.RAST.CDS.4358 or Citrobacter_amalonaticus_YG6__.RAST.CDS.1633 | -
Acetyl Coenzyme A Acp Transacylase | acyl carrier protein + Acetyl-CoA <=> Acetyl-ACP + Coenzyme A | cytosol | 2.3.1.38 | Citrobacter_amalonaticus_YG6__.RAST.CDS.2570 and (Citrobacter_amalonaticus_YG6__.RAST.CDS.4675 or Citrobacter_amalonaticus_YG6__.RAST.CDS.2574) | -
Butyrobetainyl-CoA conversion to crotonobetainyl-CoA | gamma-butyrobetainyl-CoA + Nicotinamide adenine dinucleotide <=> crotonobetainyl-CoA + proton + Nicotinamide adenine dinucleotide - reduced | cytosol | - | - | -
crotonobetainyl-CoA: carnitine CoA transferase | L-Carnitine + crotonobetainyl-CoA <=> L-Carnitinyl-CoA + crotonobetaine | cytosol | 2.8.3.21 | Citrobacter_amalonaticus_YG6__.RAST.CDS.3509 | -
Malonyl Coenzyme A-Acp Transacylase | acyl carrier protein + Malonyl-CoA <=> Coenzyme A + Malonyl-[acyl-carrier protein] | cytosol | 2.3.1.85 | Citrobacter_amalonaticus_YG6__.RAST.CDS.2571 | -

Subsystem: Fatty acid oxidation